Pyrimidine biosynthesis in Cutibacterium acnes KPA171202

Genome GCF_000008345.1 (Actinomycetota); 9 of 10 orthologous groups present.

- PyrB, Asparta (COG0540; Hte carbamoyltransferase, catalytic subunit): PPA_RS05025 (WP_002517819.1, 314 aa)
- AllB, Dihydroorotase (COG0044; EC 3.5.2.3): PPA_RS05030 (WP_002531413.1, 445 aa)
- PyrD, Dihydroorotate dehydrogenase (COG0167; EC 1.3.5.2): PPA_RS00825 (WP_002530814.1, 335 aa), PPA_RS05050 (WP_002517834.1, 307 aa)
- PyrE, Orotate phosphoribosyltransferase (COG0461; EC 2.4.2.10): PPA_RS05060 (WP_002517721.1, 216 aa)
- PyrF, Orotidine-5'-phosphate decarboxylase (COG0284; EC 4.1.1.23): PPA_RS05055 (WP_002524998.1, 236 aa)
- Adk, Adenylate kinase (COG0563; EC 2.7.4.3): PPA_RS09235 (WP_002517589.1, 189 aa)
- PyrH, Uridylate kinase (COG0528; EC 2.7.4.22): PPA_RS07670 (WP_002519292.1, 238 aa)
- Ndk, Nucleoside diphosphate kinase (COG0105; EC 2.7.4.6): PPA_RS04195 (WP_032496520.1, 138 aa)
- PyrG, CTP synthase (UTP-ammonia lyase) (COG0504; EC 6.3.4.2): PPA_RS07025 (WP_002517885.1, 562 aa)
Not found in this genome: PyrC (COG0418)
